Organism: Lepidothrix coronata. Proteins placed by automatic annotation (unreviewed entries).

Sub-pathway: (R)-mevalonate from acetyl-CoA
Step 2 of 3: hydroxymethylglutaryl-CoA synthase (EC 2.3.3.10). Genes: HMGCS1 (A0A6J0GXF2), HMGCS2 (A0A6J0HBK8)
  acetoacetyl-CoA + acetyl-CoA + H2O = (3S)-3-hydroxy-3-methylglutaryl-CoA + CoA + H(+) [RHEA:10188]
Step 3 of 3: hydroxymethylglutaryl-CoA reductase (NADPH) (EC 1.1.1.34). Genes: HMGCR (A0A6J0GNW6)
  (R)-mevalonate + 2 NADP(+) + CoA = (3S)-3-hydroxy-3-methylglutaryl-CoA + 2 NADPH + 2 H(+) [RHEA:15989]

Pathway: (R)-mevalonate biosynthesis (metabolic intermediate biosynthesis) in Lepidothrix coronata.
